Organism: Halalkalibacter okhensis. Proteins placed by automatic annotation (unreviewed entries).

Sub-pathway: (4-hydroxyphenyl)pyruvate from prephenate (NAD(+) route)
Step 1 of 1: prephenate dehydrogenase (EC 1.3.1.12). Genes: LQ50_10045 (A0A0B0ICP4)
  prephenate + NAD(+) = 3-(4-hydroxyphenyl)pyruvate + CO2 + NADH [RHEA:13869]

Pathway: L-tyrosine biosynthesis (amino-acid biosynthesis) in Halalkalibacter okhensis.
